phylloquinol biosynthesis

Organism: Anacardium occidentale
Source: CashewCyc enzyme list, placed on PMN pathways by enzyme name (computationally predicted pathway/genome database)

Reaction steps:
1. 1,4-dihydroxy-2-naphthoate + an oxidized electron carrier => 2-carboxy-1,4-naphthoquinone + a reduced two electron carrier (RXN-17066)
   no enzyme is linked to this step in the database
2. 2-carboxy-1,4-naphthoquinone + phytyl diphosphate + H+ => demethylphylloquinone + diphosphate + CO2 (EC 2.5.1.130; RXN-7568)
   enzyme: 1,4-dihydroxy-2-naphthoate phytyltransferase, encoded by Anaoc.0003s1706
3. demethylphylloquinone + NADPH + H+ => demethylphylloquinol + NADP+ (EC 1.6.5.12; RXN-17007)
   enzyme: demethylphylloquinone dehydrogenase, encoded by Anaoc.0017s0756, Anaoc.0017s0755, Anaoc.1586s0001
4. S-adenosyl-L-methionine + demethylphylloquinol => phylloquinol + S-adenosyl-L-homocysteine + H+ (EC 2.1.1.329; RXN-7569)
   enzyme: demethylphylloquinol methyltransferase, encoded by Anaoc.0020s0603, Anaoc.0003s0825, Anaoc.0001s2277

Genes (7): Anaoc.0003s1706, Anaoc.0017s0756, Anaoc.0017s0755, Anaoc.1586s0001, Anaoc.0020s0603, Anaoc.0003s0825, Anaoc.0001s2277

Identifier: PWY-5027
Synonyms: vitamin K1 biosynthesis; phylloquinone biosynthesis
Pathway class: Phylloquinol Biosynthesis; Vitamin Biosynthesis
Part of: superpathway of phylloquinol biosynthesis
Linked pathways: 1,4-dihydroxy-2-naphthoate -> 1,4-dihydroxy-2-naphthoate biosynthesis II (plants); chorismate -> chorismate biosynthesis I
Evidence in the reference record: computational

Summary (from the reference record of this pathway):
General background: Phylloquinone (vitamin K1, 2-methyl-3-phytyl-1,4-naphthoquinone) acts as the electron transfer cofactor A1 of photosystem I (PS I) in higher plants and cyanobacteria. In microbial organisms a very similar compound menaquinone (menaquinol-8 biosynthesis) plays an essential role in several anaerobic electron transport systems [PMID 8626063]. The chemical structure of menaquinone (vitamin K2) exhibits a partly unsaturated predominantly C-40 side chain whereas phylloquinone consists of a mostly saturated, C-20 phytyl side chain [PMID 15686525]. The biosynthesis of phylloquinone was studied in detail in the cyanobacteria Synechocystis sp. PCC 6803 and the genes encoding enzymes of this pathway were identified by comparison with genes encoding enzymes of the menaquinone biosynthetic pathway in Escherichia coli [PMID 8626063]. With the isolation and functional confirmation of the homolog genes in Synechocystis encoding for phytyl transferase, 1,4-dihydroxy-2-naphthoate synthase [PMID 10722690], 2-phytyl-1,4-naphthoquinone methyltransferase [PMID 11772039], SHCHC synthase and o-succinylbenzoic acid-CoA synthase most of the enzymatic steps of the phylloquinone bisoynthesis have been determined and proven to be highly identical with those in the menaquinone biosynthesis. The biosynthesis of certain components of the multienzyme complex PS I of cyanobacteria and plants such as phylloquinone have been found to follow analogous routes including corresponding enzymatic activities which reflects the function and phylogenetic origin of PS I in photosynthetic species. About the pathway: The enzymatic steps involved in the biosynthesis of phylloquinone in cyanobacteria and plants are almost identical to the biosynthetic route leading to the microbial complement menaquinone. However, it has been demonstrated in cell suspensions of Galium mollugo that the formation of the key intermediate 1,4-dihydroxy-2-naphtoate (DHNA) preferably occurs via 4-(2'-carboxyphenyl)-4-oxobutyryl CoA. The o-succinylbenzoate CoA ligase catalyzes the attachment of the CoA to the C1 of the side chain of o-succinylbenzoate (OSB), creating the "aliphatic" variant of o-succinylbenzoate-CoA instead of forming the "aromatic" isomer where the CoA ester is attached to the aromatic carboxyl group. The following reaction, the prenylation of DHNA is the discernible step between phylloquinone and menaquinone biosynthesis. The DHNA phytyltransferase catalyzes the attachment of a C-20 phytyl side chain leading to demethylphylloquinone [PMID 15686525], whereas the microbial DHNA octaprenyltransferase attaches a C-40 side chain forming demethylmenaquinone-8. It has been found that phylloquinone is not absolutely required for efficient electron transfer in PS I [PMID 10722690]. In Synechocystis sp. PCC 6803 benzoquinones such as plastoquinone-9, usually acting as secondary electron acceptor in PS II [PMID 11470786] [PMID 15681848] can efficiently replace phylloquinone in the A1-site of PS I as a one-electron cofactor. However, as shown in an Arabidopsis mutant the deficiency of phylloquinone causes distortions in the thylakoid structure of chloroplasts, may abolish PS I and affects the functionality of PS II [PMID 15686525].
